# Arachis hypogaea (part 4 of 7)

GT1 (868): HN51_028827 [XLS71962.1]; HN51_041652 [XLS98917.1]; HN873_056245 [XLT24953.1]; HN51_009897 [XLS49220.1]; HN873_000202 (fragment) [XLT78449.1]; HN873_003892 [XLT82139.1]; HN51_060120 [XLT14430.1]; HN51_060117 [XLT14427.1]; HN873_045824 [XLT53220.1]; HN51_038452 (fragment) [XLS88286.1]; HN51_000189 (fragment) [XLS43324.1]; HN873_019840 [XLT63316.1]; HN873_039904 [XLT47300.1]; HN51_037925 [XLS87759.1]; HN873_006540 [XLT84787.1]; HN51_067796 [XLS91788.1]; HN873_005904 (fragment) [XLT84151.1]; HN873_032880 (fragment) [XLT76606.1]; HN51_061284 [XLS77059.1]; HN51_060136 [XLT14446.1]; HN51_067527 [XLS91519.1]; HN51_056836 [XLT11043.1]; HN51_012356 (fragment) [XLS51679.1]; HN51_031323 [XLS74458.1]; HN51_016522 [XLS62294.1]; HN51_020362 (fragment) [XLS69339.1]; HN873_000495 [XLT78742.1]; HN873_026510 [XLT70071.1]; HN873_043080 [XLT50476.1]; HN51_019705 [XLS68682.1]; HN51_060024 [XLT14334.1]; HN873_044169 (fragment) [XLT51565.1]; HN51_032876 [XLS76011.1]; HN51_060160 [XLT14470.1]; HN51_051748 [XLT02397.1]; HN873_072383 (fragment) [XLT41091.1]; HN873_052131 [XLT59527.1]; HN51_006033 [XLS56278.1]; HN51_007880 [XLS58125.1]; HN51_002723 [XLS45858.1]; HN873_000204 (fragment) [XLT78451.1]; HN51_043716 [XLT04967.1]; HN873_038159 [XLT45555.1]; HN873_022326 [XLT65887.1]; HN873_014094 [XLT92419.1]; HN873_005903 (fragment) [XLT84150.1]; HN51_067800 [XLS91792.1]; HN51_027521 [XLS70656.1]; HN873_003672 (fragment) [XLT81919.1]; HN51_046190 [XLS80359.1]; HN873_059200 [XLT27908.1]; HN51_030670 (fragment) [XLS73805.1]; HN51_038449 [XLS88283.1]; HN51_009734 [XLS59979.1]; HN51_006286 [XLS56531.1]; HN873_046241 [XLT53637.1]; HN51_030586 [XLS73721.1]; HN873_070069 [XLT38777.1]; HN873_010544 [XLT88791.1]; HN51_016869 (fragment) [XLS62641.1]; HN51_043683 [XLT04934.1]; HN873_002812 [XLT81059.1]; HN873_046246 (fragment) [XLT53642.1]; HN51_009558 [XLS59803.1]; HN51_060133 [XLT14443.1]; HN51_019695 (fragment) [XLS68672.1]; HN873_022330 [XLT65891.1]; HN51_017295 [XLS63067.1]; HN51_016860 [XLS62632.1]; HN51_038455 [XLS88289.1]; HN873_003910 (fragment) [XLT82157.1]; HN51_030667 [XLS73802.1]; HN51_067813 [XLS91805.1]; HN873_057774 [XLT26482.1]; HN873_006290 [XLT84537.1]; HN873_029924 (fragment) [XLT73498.1]; HN873_056885 [XLT25593.1]; HN51_060128 [XLT14438.1]; HN873_008800 (fragment) [XLT87047.1]; HN51_061756 (fragment) [XLS77531.1]; HN51_016841 [XLS62613.1]; HN51_046181 [XLS80350.1]; HN51_016795 [XLS62567.1]; HN873_002813 [XLT81060.1]; HN51_032891 (fragment) [XLS76026.1]; HN873_071178 [XLT39886.1]; HN873_050305 [XLT57701.1]; HN51_042086 [XLS99351.1]; HN873_020756 [XLT64317.1]; HN51_006212 [XLS56457.1]; HN873_047579 (fragment) [XLT54975.1]; HN51_068439 [XLS92431.1]; HN51_020361 [XLS69338.1]; HN51_067525 [XLS91517.1]; HN873_045277 [XLT52673.1]; HN873_009995 [XLT88242.1]; HN51_058000 [XLT12310.1]; HN51_032806 [XLS75941.1]; HN873_047298 (fragment) [XLT54694.1]; HN873_013822 [XLT92147.1]; HN51_002722 [XLS45857.1]; HN873_013916 [XLT92241.1]; HN51_044867 [XLT06118.1]; HN51_006129 (fragment) [XLS56374.1]; HN51_067725 [XLS91717.1]; HN873_000199 (fragment) [XLT78446.1]; HN51_023006 [XLS48648.1]; HN873_072273 [XLT40981.1]; HN873_015908 [XLT94246.1]; HN51_016354 [XLS62126.1]; HN51_035359 [XLS85193.1]; HN873_001075 [XLT79322.1]; HN873_000496 [XLT78743.1]; HN873_038577 [XLT45973.1]; HN51_046182 [XLS80351.1]; HN51_041053 [XLS98318.1]; HN873_027185 (fragment) [XLT70746.1]; HN873_049843 [XLT57239.1]; HN51_061757 (fragment) [XLS77532.1]; HN873_059204 [XLT27912.1]; HN873_019925 [XLT63401.1]; HN873_029127 (fragment) [XLT72701.1]; HN51_058085 [XLT12395.1]; HN873_056851 [XLT25559.1]; HN51_060115 [XLT14425.1]; HN873_033802 (fragment) [XLT77528.1]; HN51_029343 [XLS72478.1]; HN51_033260 (fragment) [XLS76395.1]; HN873_013915 [XLT92240.1]; HN51_021295 [XLS46937.1]; HN873_017525 [XLT95863.1]; HN873_038594 [XLT45990.1]; HN51_037515 [XLS87349.1]; HN873_033817 (fragment) [XLT77543.1]; HN51_041674 [XLS98939.1]; HN873_062776 (fragment) [XLT31484.1]; HN51_050167 (fragment) [XLT00816.1]; HN873_016998 [XLT95336.1]; HN873_033811 [XLT77537.1]; HN873_033798 [XLT77524.1]; HN873_056796 [XLT25504.1]; HN873_015702 [XLT94040.1]; HN51_067523 [XLS91515.1]; HN873_049842 [XLT57238.1]; HN873_038472 [XLT45868.1]; HN873_037197 (fragment) [XLT44593.1]; HN51_006831 [XLS57076.1]; HN51_007360 (fragment) [XLS57605.1]; HN51_006215 [XLS56460.1]; HN873_002810 [XLT81057.1]
GT1 (868): HN51_021294 (fragment) [XLS46936.1]; HN873_033812 (fragment) [XLT77538.1]; HN51_025781 [XLS65807.1]; HN873_035546 [XLT42942.1]; HN873_003615 [XLT81862.1]; HN51_010146 [XLS49469.1]; HN51_006714 [XLS56959.1]; HN51_069361 [XLS93353.1]; HN51_067400 [XLS91392.1]; HN51_066032 (fragment) [XLS90024.1]; HN873_030415 [XLT73989.1]; HN873_049844 [XLT57240.1]; HN873_014102 [XLT92427.1]; HN51_009677 [XLS59922.1]; HN873_072376 (fragment) [XLT41084.1]; HN51_020210 [XLS69187.1]; HN51_032805 [XLS75940.1]; HN873_038151 [XLT45547.1]; HN51_013387 [XLS52710.1]; HN51_068577 [XLS92569.1]; HN873_064553 [XLT33261.1]; HN873_013922 [XLT92247.1]; HN873_010968 (fragment) [XLT89215.1]; HN51_021448 (fragment) [XLS47090.1]; HN51_058042 [XLT12352.1]; HN51_033886 [XLS83720.1]; HN873_049655 [XLT57051.1]; HN873_049859 [XLT57255.1]; HN51_019697 (fragment) [XLS68674.1]; HN51_001492 (fragment) [XLS44627.1]; HN51_006032 (fragment) [XLS56277.1]; HN873_005076 [XLT83323.1]; HN873_056471 [XLT25179.1]; HN51_033680 [XLS83514.1]; HN873_058909 (fragment) [XLT27617.1]; HN51_006294 [XLS56539.1]; HN873_056872 [XLT25580.1]; HN51_032913 [XLS76048.1]; HN51_050555 [XLT01204.1]; HN51_006037 [XLS56282.1]; HN873_013921 (fragment) [XLT92246.1]; HN873_049652 [XLT57048.1]; HN51_011314 [XLS50637.1]; HN51_056325 [XLT10532.1]; HN873_062744 (fragment) [XLT31452.1]; HN51_006128 [XLS56373.1]; HN873_062779 [XLT31487.1]; HN51_039067 [XLS96332.1]; HN873_038153 [XLT45549.1]; HN873_002811 [XLT81058.1]; HN51_064253 (fragment) [XLS80028.1]; HN51_042084 [XLS99349.1]; HN873_043483 [XLT50879.1]; HN873_009870 [XLT88117.1]; HN873_013919 (fragment) [XLT92244.1]; HN51_035609 [XLS85443.1]; HN51_013386 [XLS52709.1]; HN51_043708 [XLT04959.1]; HN51_015953 [XLS61725.1]; HN873_072367 [XLT41075.1]; HN51_032895 (fragment) [XLS76030.1]; HN51_025988 [XLS66014.1]; HN873_050304 [XLT57700.1]; HN51_050792 (fragment) [XLT01441.1]; HN51_005922 [XLS56167.1]; HN873_034857 [XLT42253.1]; HN873_013826 (fragment) [XLT92151.1]; HN873_014108 [XLT92433.1]; HN873_025303 [XLT68864.1]; HN51_060141 [XLT14451.1]; HN873_032391 [XLT76117.1]; HN51_041274 [XLS98539.1]; HN51_030668 [XLS73803.1]; HN873_072380 (fragment) [XLT41088.1]; HN51_038046 [XLS87880.1]; HN873_071024 [XLT39732.1]; HN873_022328 (fragment) [XLT65889.1]; HN873_069034 [XLT37742.1]; HN51_060022 [XLT14332.1]; HN873_003607 (fragment) [XLT81854.1]; HN51_014475 [XLS60247.1]; HN51_058824 [XLT13134.1]; HN873_035830 [XLT43226.1]; HN51_069035 [XLS93027.1]; HN873_007732 [XLT85979.1]; HN873_026520 [XLT70081.1]; HN51_038451 [XLS88285.1]; HN51_032894 [XLS76029.1]; HN873_049858 [XLT57254.1]; HN51_042771 [XLT04022.1]; HN51_006035 [XLS56280.1]; HN873_026511 [XLT70072.1]; HN51_013076 [XLS52399.1]; HN873_013816 [XLT92141.1]; HN51_042087 [XLS99352.1]; HN51_047679 [XLS81848.1]; HN873_049217 (fragment) [XLT56613.1]; HN873_035329 (fragment) [XLT42725.1]; HN873_037827 [XLT45223.1]; HN51_016893 [XLS62665.1]; HN873_014097 [XLT92422.1]; HN873_013924 [XLT92249.1]; HN51_035556 (fragment) [XLS85390.1]; HN873_046248 [XLT53644.1]; HN51_067795 [XLS91787.1]; HN51_067205 (fragment) [XLS91197.1]; HN873_033728 [XLT77454.1]; HN51_033681 (fragment) [XLS83515.1]; HN873_072381 [XLT41089.1]; HN873_048065 (fragment) [XLT55461.1]; HN873_005654 [XLT83901.1]; HN51_043709 [XLT04960.1]; HN51_048526 [XLS82695.1]; HN873_066427 [XLT35135.1]; HN873_045702 [XLT53098.1]; HN873_031734 (fragment) [XLT75460.1]; HN51_013508 [XLS52831.1]; HN51_006290 [XLS56535.1]
GT1+GT1 (6): HN51_006029 (fragment) [XLS56274.1]; HN873_013817 (fragment) [XLT92142.1]; HN873_059312 (fragment) [XLT28020.1]; HN51_006031 (fragment) [XLS56276.1]; HN51_050554 (fragment) [XLT01203.1]; HN873_013819 (fragment) [XLT92144.1]
GT2 (241): HN873_018873 [XLT62349.1]; HN873_027119 [XLT70680.1]; HN51_027390 [XLS70525.1]; HN873_000388 (fragment) [XLT78635.1]; HN873_017770 [XLT61246.1]; HN873_023570 (fragment) [XLT67131.1]; HN873_069690 (fragment) [XLT38398.1]; HN873_023569 (fragment) [XLT67130.1]; HN51_033572 (fragment) [XLS76707.1]; HN51_021800 (fragment) [XLS47442.1]; HN873_046022 [XLT53418.1]; HN51_040555 [XLS97820.1]; HN873_028927 [XLT72501.1]; HN873_016945 [XLT95283.1]; HN873_033083 [XLT76809.1]; HN51_045660 [XLT06911.1]; HN51_012381 [XLS51704.1]; HN873_064123 [XLT32831.1]; HN51_040373 (fragment) [XLS97638.1]; HN873_015427 [XLT93765.1]; HN51_015885 (fragment) [XLS61657.1]; HN51_047920 (fragment) [XLS82089.1]; HN873_064872 [XLT33580.1]; HN873_068516 [XLT37224.1]; HN51_013282 [XLS52605.1]; HN873_020920 [XLT64481.1]; HN51_058165 (fragment) [XLT12475.1]; HN51_054097 (fragment) [XLT08304.1]; HN51_038241 [XLS88075.1]; HN873_041532 [XLT48928.1]; HN873_039053 (fragment) [XLT46449.1]; HN51_060521 [XLT14831.1]; HN51_020299 [XLS69276.1]; HN873_062895 (fragment) [XLT31603.1]; HN873_034507 [XLT78233.1]; HN873_028405 [XLT71979.1]; HN51_069058 (fragment) [XLS93050.1]; HN51_015795 (fragment) [XLS61567.1]; HN51_029829 [XLS72964.1]; HN873_020191 [XLT63667.1]; HN51_010938 (fragment) [XLS50261.1]; HN873_070339 (fragment) [XLT39047.1]; HN51_011929 (fragment) [XLS51252.1]; HN51_053005 [XLT03654.1]; HN873_011070 [XLT89395.1]; HN51_012923 [XLS52246.1]; HN873_027049 [XLT70610.1]; HN51_023640 [XLS63666.1]; HN873_065949 (fragment) [XLT34657.1]; HN51_028724 [XLS71859.1]; HN51_059359 [XLT13669.1]; HN51_043714 (fragment) [XLT04965.1]; HN51_060867 [XLT15177.1]; HN51_053089 [XLT07296.1]; HN873_018741 (fragment) [XLT62217.1]; HN873_004421 (fragment) [XLT82668.1]; HN51_049929 (fragment) [XLT00578.1]; HN873_043804 (fragment) [XLT51200.1]; HN873_003784 (fragment) [XLT82031.1]; HN873_064683 [XLT33391.1]; HN51_041959 [XLS99224.1]; HN873_050900 [XLT58296.1]; HN51_034771 [XLS84605.1]; HN873_009387 [XLT87634.1]; HN51_016009 [XLS61781.1]; HN51_038553 [XLS88387.1]; HN873_051099 (fragment) [XLT58495.1]; HN873_032355 (fragment) [XLT76081.1]; HN873_060509 (fragment) [XLT29217.1]; HN51_016114 (fragment) [XLS61886.1]; HN51_056320 [XLT10527.1]; HN51_004561 [XLS54806.1]; HN873_035065 [XLT42461.1]; HN51_004517 [XLS54762.1]; HN873_047751 [XLT55147.1]; HN51_070364 [XLS94356.1]; HN51_049271 [XLS99919.1]; HN51_008493 [XLS58738.1]; HN873_008346 (fragment) [XLT86593.1]; HN873_067802 [XLT36510.1]; HN51_017147 [XLS62919.1]; HN51_055918 [XLT10125.1]; HN51_042238 [XLS99503.1]; HN873_016402 (fragment) [XLT94740.1]; HN51_008560 (fragment) [XLS58805.1]; HN51_043919 (fragment) [XLT05170.1]; HN873_052221 [XLT59617.1]; HN51_030218 [XLS73353.1]; HN873_044137 [XLT51533.1]; HN873_053651 [XLT61047.1]; HN51_069235 (fragment) [XLS93227.1]; HN51_039284 (fragment) [XLS96549.1]; HN51_035064 [XLS84898.1]; HN51_064509 [XLS88501.1]; HN51_053796 (fragment) [XLT08003.1]; HN51_033267 [XLS76402.1]; HN873_057351 [XLT26059.1]; HN873_010737 [XLT88984.1]; HN51_002255 [XLS45390.1]; HN51_061487 [XLS77262.1]; HN51_065729 [XLS89721.1]; HN873_012250 [XLT90575.1]; HN873_057932 [XLT26640.1]; HN873_062991 [XLT31699.1]; HN51_036063 (fragment) [XLS85897.1]; HN873_073094 [XLT41802.1]; HN51_045014 [XLT06265.1]; HN51_016173 (fragment) [XLS61945.1]; HN51_000304 [XLS43439.1]; HN51_054114 [XLT08321.1]; HN51_018578 (fragment) [XLS67555.1]; HN873_030904 [XLT74478.1]; HN51_033571 [XLS76706.1]; HN873_054450 (fragment) [XLT23158.1]; HN873_046498 [XLT53894.1]; HN873_062777 (fragment) [XLT31485.1]; HN51_049269 [XLS99917.1]; HN51_009623 [XLS59868.1]; HN873_039861 (fragment) [XLT47257.1]; HN873_027243 [XLT70804.1]; HN51_057487 (fragment) [XLT11797.1]; HN51_025636 [XLS65662.1]; HN51_056145 (fragment) [XLT10352.1]; HN51_043162 [XLT04413.1]; HN873_012204 [XLT90529.1]; HN873_066272 [XLT34980.1]; HN51_069038 [XLS93030.1]; HN873_042482 [XLT49878.1]; HN51_037303 [XLS87137.1]; HN873_073129 [XLT41837.1]; HN51_020418 [XLS69395.1]; HN873_017624 [XLT95962.1]; HN873_065247 [XLT33955.1]; HN873_046349 [XLT53745.1]; HN51_018727 [XLS67704.1]; HN873_034506 [XLT78232.1]; HN51_068169 [XLS92161.1]; HN873_030031 [XLT73605.1]; HN51_007619 [XLS57864.1]; HN51_019269 [XLS68246.1]; HN873_006223 [XLT84470.1]; HN873_057931 [XLT26639.1]; HN873_009765 [XLT88012.1]; HN51_043166 [XLT04417.1]; HN51_036982 [XLS86816.1]; HN51_037281 [XLS87115.1]; HN51_010671 [XLS49994.1]; HN873_025527 [XLT69088.1]; HN51_013307 [XLS52630.1]; HN873_062202 [XLT30910.1]
GT2 (241): HN873_072780 [XLT41488.1]; HN873_062072 [XLT30780.1]; HN873_016329 [XLT94667.1]; HN51_028960 [XLS72095.1]; HN51_049270 [XLS99918.1]; HN873_025375 (fragment) [XLT68936.1]; HN51_065761 [XLS89753.1]; HN51_061486 [XLS77261.1]; HN873_002325 [XLT80572.1]; HN51_043035 [XLT04286.1]; HN51_019398 [XLS68375.1]; HN51_054679 [XLT08886.1]; HN51_009772 [XLS60017.1]; HN873_029790 [XLT73364.1]; HN51_010954 [XLS50277.1]; HN873_007364 [XLT85611.1]; HN51_023638 [XLS63664.1]; HN51_014923 [XLS60695.1]; HN873_037754 [XLT45150.1]; HN51_057649 (fragment) [XLT11959.1]; HN873_031307 [XLT75033.1]; HN51_036392 [XLS86226.1]; HN51_003405 [XLS53650.1]; HN873_068108 [XLT36816.1]; HN51_000302 [XLS43437.1]; HN873_044731 [XLT52127.1]; HN51_020012 [XLS68989.1]; HN873_008824 [XLT87071.1]; HN873_034505 [XLT78231.1]; HN51_022529 (fragment) [XLS48171.1]; HN873_026082 [XLT69643.1]; HN51_064184 [XLS79959.1]; HN873_026207 [XLT69768.1]; HN873_057443 [XLT26151.1]; HN873_061543 [XLT30251.1]; HN51_014231 [XLS53554.1]; HN873_066252 (fragment) [XLT34960.1]; HN873_023573 [XLT67134.1]; HN873_020918 [XLT64479.1]; HN873_026828 [XLT70389.1]; HN873_055716 [XLT24424.1]; HN51_036041 (fragment) [XLS85875.1]; HN873_026209 [XLT69770.1]; HN873_043781 (fragment) [XLT51177.1]; HN51_032177 [XLS75312.1]; HN873_020919 [XLT64480.1]; HN873_034197 [XLT77923.1]; HN51_017487 [XLS63259.1]; HN873_045057 [XLT52453.1]; HN873_000313 [XLT78560.1]; HN873_035064 [XLT42460.1]; HN51_047096 (fragment) [XLS81265.1]; HN873_057930 [XLT26638.1]; HN873_005169 (fragment) [XLT83416.1]; HN873_050921 (fragment) [XLT58317.1]; HN873_062199 [XLT30907.1]; HN873_017474 [XLT95812.1]; HN51_009104 [XLS59349.1]; HN873_066864 [XLT35572.1]; HN873_019130 (fragment) [XLT62606.1]; HN51_055620 [XLT09827.1]; HN873_000315 [XLT78562.1]; HN51_045404 [XLT06655.1]; HN51_027894 [XLS71029.1]; HN51_043165 [XLT04416.1]; HN51_043829 (fragment) [XLT05080.1]; HN873_059304 (fragment) [XLT28012.1]; HN873_023730 (fragment) [XLT67291.1]; HN51_039301 (fragment) [XLS96566.1]; HN51_050547 (fragment) [XLT01196.1]; HN873_064581 [XLT33289.1]; HN51_019400 [XLS68377.1]; HN873_045034 [XLT52430.1]; HN51_023639 [XLS63665.1]; HN873_020535 [XLT64011.1]; HN51_045507 [XLT06758.1]; HN873_042785 [XLT50181.1]; HN51_051972 (fragment) [XLT02621.1]; HN873_055545 (fragment) [XLT24253.1]; HN873_071586 [XLT40294.1]; HN51_009833 [XLS49156.1]; HN51_033835 [XLS83669.1]; HN873_038002 (fragment) [XLT45398.1]; HN873_062203 [XLT30911.1]; HN873_069840 (fragment) [XLT38548.1]; HN51_060831 [XLT15141.1]; HN51_020231 [XLS69208.1]; HN873_068340 (fragment) [XLT37048.1]; HN873_009791 [XLT88038.1]; HN51_071805 [XLS95797.1]; HN873_047785 [XLT55181.1]
GT4 (98): HN873_009938 [XLT88185.1]; HN873_031109 [XLT74683.1]; HN873_054437 [XLT23145.1]; HN873_049130 [XLT56526.1]; HN51_030028 [XLS73163.1]; HN51_003343 [XLS53588.1]; HN51_055795 [XLT10002.1]; HN51_013208 [XLS52531.1]; HN51_001951 [XLS45086.1]; HN873_044961 [XLT52357.1]; HN873_012883 [XLT91208.1]; HN51_024601 [XLS64627.1]; HN51_054549 [XLT08756.1]; HN873_028819 [XLT72393.1]; HN51_019042 [XLS68019.1]; HN873_046435 [XLT53831.1]; HN873_048485 [XLT55881.1]; HN873_008600 [XLT86847.1]; HN51_064055 [XLS79830.1]; HN51_064447 [XLS88439.1]; HN51_052113 [XLT02762.1]; HN51_042809 [XLT04060.1]; HN51_053404 [XLT07611.1]; HN51_019396 (fragment) [XLS68373.1]; HN51_005161 [XLS55406.1]; HN51_033189 [XLS76324.1]; HN873_002006 [XLT80253.1]; HN873_013485 [XLT91810.1]; HN873_009678 [XLT87925.1]; HN51_014251 (fragment) [XLS60023.1]; HN51_037463 [XLS87297.1]; HN51_036193 [XLS86027.1]; HN51_005722 [XLS55967.1]; HN51_026476 [XLS66502.1]; HN873_002451 [XLT80698.1]; HN873_023758 [XLT67319.1]; HN873_064009 [XLT32717.1]; HN873_063275 [XLT31983.1]; HN873_029934 [XLT73508.1]; HN51_064755 [XLS88747.1]; HN51_060243 [XLT14553.1]; HN51_039289 [XLS96554.1]; HN873_033268 (fragment) [XLT76994.1]; HN51_022747 [XLS48389.1]; HN51_025818 [XLS65844.1]; HN51_026589 [XLS66615.1]; HN51_012171 [XLS51494.1]; HN873_052330 [XLT59726.1]; HN51_066479 [XLS90471.1]; HN51_017788 [XLS66765.1]; HN873_026205 (fragment) [XLT69766.1]; HN51_048220 [XLS82389.1]; HN51_044910 [XLT06161.1]; HN873_040174 [XLT47570.1]; HN873_046753 [XLT54149.1]; HN51_027790 [XLS70925.1]; HN51_003584 [XLS53829.1]; HN51_014936 [XLS60708.1]; HN873_017782 [XLT61258.1]; HN873_016865 [XLT95203.1]; HN873_067980 [XLT36688.1]; HN51_052603 [XLT03252.1]; HN51_026847 [XLS69982.1]; HN51_028864 [XLS71999.1]; HN873_060641 [XLT29349.1]; HN873_034119 [XLT77845.1]; HN51_032354 (fragment) [XLS75489.1]; HN873_033912 [XLT77638.1]; HN873_025851 [XLT69412.1]; HN873_024437 [XLT67998.1]; HN873_021966 [XLT65527.1]; HN873_061138 [XLT29846.1]; HN873_043938 [XLT51334.1]; HN873_066717 [XLT35425.1]; HN873_027835 [XLT71409.1]; HN51_042550 [XLT03801.1]; HN51_067119 [XLS91111.1]; HN51_002380 [XLS45515.1]; HN873_065557 [XLT34265.1]; HN873_059006 [XLT27714.1]; HN873_031108 (fragment) [XLT74682.1]; HN873_055359 (fragment) [XLT24067.1]; HN873_072492 [XLT41200.1]; HN51_069837 (fragment) [XLS93829.1]; HN873_045219 [XLT52615.1]; HN51_050257 [XLT00906.1]; HN873_011255 [XLT89580.1]; HN51_044197 [XLT05448.1]; HN51_032990 [XLS76125.1]; HN51_013453 [XLS52776.1]; HN873_037622 [XLT45018.1]; HN873_061843 [XLT30551.1]; HN873_011006 [XLT89331.1]; HN51_070472 [XLS94464.1]; HN873_005391 [XLT83638.1]; HN873_041136 [XLT48532.1]; HN873_024591 [XLT68152.1]; HN51_009025 [XLS59270.1]
GT5 (22): HN873_031066 (fragment) [XLT74640.1]; HN873_024925 [XLT68486.1]; HN873_067401 [XLT36109.1]; HN873_072263 [XLT40971.1]; HN51_046458 [XLS80627.1]; HN873_010649 [XLT88896.1]; HN873_049760 [XLT57156.1]; HN51_032795 [XLS75930.1]; HN873_014025 [XLT92350.1]; HN51_018129 [XLS67106.1]; HN873_003800 [XLT82047.1]; HN873_038431 [XLT45827.1]; HN51_014144 [XLS53467.1]; HN873_060883 [XLT29591.1]; HN873_045927 [XLT53323.1]; HN51_060013 [XLT14323.1]; HN873_033718 [XLT77444.1]; HN51_021185 [XLS46827.1]; HN51_052354 [XLT03003.1]; HN51_038148 [XLS87982.1]; HN51_006218 [XLS56463.1]; HN51_055226 [XLT09433.1]
GT8 (194): HN873_057302 (fragment) [XLT26010.1]; HN51_020830 [XLS46472.1]; HN51_060283 [XLT14593.1]; HN873_071639 [XLT40347.1]; HN51_059715 [XLT14025.1]; HN873_019966 [XLT63442.1]; HN51_032633 [XLS75768.1]; HN51_065137 [XLS89129.1]; HN51_006821 [XLS57066.1]; HN51_059937 [XLT14247.1]; HN873_048942 [XLT56338.1]; HN51_027721 [XLS70856.1]; HN873_003436 [XLT81683.1]; HN51_052273 [XLT02922.1]; HN873_001444 [XLT79691.1]; HN51_019508 [XLS68485.1]; HN873_057575 [XLT26283.1]; HN51_003942 [XLS54187.1]; HN51_038739 [XLS96004.1]; HN873_067020 [XLT35728.1]; HN873_054650 [XLT23358.1]; HN873_051263 [XLT58659.1]; HN51_063177 [XLS78952.1]; HN51_004906 [XLS55151.1]; HN873_035931 [XLT43327.1]; HN873_026546 [XLT70107.1]; HN51_027722 (fragment) [XLS70857.1]; HN51_070073 [XLS94065.1]; HN51_014922 [XLS60694.1]; HN873_067239 [XLT35947.1]; HN51_055062 [XLT09269.1]; HN51_027445 [XLS70580.1]; HN51_002717 [XLS45852.1]; HN51_035221 [XLS85055.1]; HN51_028032 [XLS71167.1]; HN873_017132 [XLT95470.1]; HN51_014550 [XLS60322.1]; HN873_015048 [XLT93386.1]; HN873_071936 [XLT40644.1]; HN873_037274 [XLT44670.1]; HN51_006270 [XLS56515.1]; HN51_032893 (fragment) [XLS76028.1]; HN873_062814 [XLT31522.1]; HN873_021161 [XLT64722.1]; HN51_041726 [XLS98991.1]; HN51_032717 [XLS75852.1]; HN873_018346 [XLT61822.1]; HN873_072188 [XLT40896.1]; HN873_002806 [XLT81053.1]; HN51_027440 [XLS70575.1]; HN873_071949 [XLT40657.1]; HN51_032862 [XLS75997.1]; HN873_066642 [XLT35350.1]; HN873_041871 [XLT49267.1]; HN873_054748 [XLT23456.1]; HN51_067784 [XLS91776.1]; HN873_000665 [XLT78912.1]; HN873_060706 [XLT29414.1]; HN873_072348 [XLT41056.1]; HN873_062535 [XLT31243.1]; HN51_066938 [XLS90930.1]; HN51_054167 [XLT08374.1]; HN873_011365 [XLT89690.1]; HN873_014081 [XLT92406.1]; HN51_042009 (fragment) [XLS99274.1]; HN873_042942 [XLT50338.1]; HN51_003695 [XLS53940.1]; HN873_005835 [XLT84082.1]; HN51_000635 (fragment) [XLS43770.1]; HN51_019731 [XLS68708.1]; HN873_049832 [XLT57228.1]; HN51_034172 [XLS84006.1]; HN873_072534 [XLT41242.1]; HN51_024707 [XLS64733.1]; HN51_059704 [XLT14014.1]; HN873_011631 [XLT89956.1]; HN873_040714 [XLT48110.1]; HN51_017631 [XLS63403.1]; HN873_007572 [XLT85819.1]; HN51_039592 [XLS96857.1]; HN873_046870 [XLT54266.1]; HN51_009282 [XLS59527.1]; HN51_004083 [XLS54328.1]; HN51_062362 [XLS78137.1]; HN873_017769 [XLT61245.1]; HN873_013318 [XLT91643.1]; HN873_066791 (fragment) [XLT35499.1]; HN51_011160 [XLS50483.1]; HN873_058207 [XLT26915.1]; HN873_028462 [XLT72036.1]; HN873_057663 [XLT26371.1]; HN873_047269 [XLT54665.1]; HN51_069401 [XLS93393.1]; HN51_043749 [XLT05000.1]; HN51_016921 [XLS62693.1]; HN873_033783 [XLT77509.1]; HN51_066139 [XLS90131.1]; HN873_053858 [XLT22566.1]; HN51_048835 [XLS83004.1]; HN873_048181 [XLT55577.1]; HN873_022084 [XLT65645.1]; HN51_007243 [XLS57488.1]; HN51_060101 [XLT14411.1]; HN51_061115 [XLS76890.1]; HN873_020679 [XLT64155.1]; HN873_066328 [XLT35036.1]; HN51_021519 [XLS47161.1]; HN873_033814 (fragment) [XLT77540.1]; HN51_039731 [XLS96996.1]; HN51_015503 [XLS61275.1]; HN873_033560 [XLT77286.1]; HN51_014667 [XLS60439.1]; HN51_068563 [XLS92555.1]; HN51_054475 [XLT08682.1]; HN51_023844 [XLS63870.1]; HN873_057293 (fragment) [XLT26001.1]; HN51_064875 [XLS88867.1]; HN51_042373 [XLS99638.1]; HN873_051935 [XLT59331.1]; HN873_011914 (fragment) [XLT90239.1]; HN51_032223 [XLS75358.1]; HN51_003172 [XLS46307.1]; HN51_004225 (fragment) [XLS54470.1]; HN873_040816 [XLT48212.1]; HN51_027846 [XLS70981.1]; HN873_033641 [XLT77367.1]; HN873_034687 [XLT42083.1]; HN51_050355 [XLT01004.1]; HN51_054473 [XLT08680.1]; HN51_059863 [XLT14173.1]; HN51_018059 [XLS67036.1]; HN51_067024 [XLS91016.1]; HN873_003270 [XLT81517.1]; HN51_043475 [XLT04726.1]; HN873_060799 [XLT29507.1]; HN51_049497 [XLT00146.1]; HN51_001416 [XLS44551.1]; HN873_024859 [XLT68420.1]; HN873_059104 [XLT27812.1]; HN51_063378 [XLS79153.1]; HN873_054889 [XLT23597.1]; HN873_065969 (fragment) [XLT34677.1]; HN873_026317 [XLT69878.1]; HN873_050422 [XLT57818.1]; HN51_028163 [XLS71298.1]; HN873_013397 [XLT91722.1]; HN51_054839 [XLT09046.1]; HN51_048732 [XLS82901.1]; HN873_033956 [XLT77682.1]; HN51_054162 (fragment) [XLT08369.1]
GT8 (194): HN51_023174 [XLS48816.1]; HN873_054452 [XLT23160.1]; HN51_039494 [XLS96759.1]; HN51_000643 [XLS43778.1]; HN873_066644 [XLT35352.1]; HN51_052181 [XLT02830.1]; HN51_059410 [XLT13720.1]; HN51_023277 [XLS48919.1]; HN873_028752 [XLT72326.1]; HN873_036935 [XLT44331.1]; HN51_063705 [XLS79480.1]; HN873_017705 (fragment) [XLT61181.1]; HN51_039384 [XLS96649.1]; HN873_011771 [XLT90096.1]; HN873_012610 [XLT90935.1]; HN51_014860 (fragment) [XLS60632.1]; HN873_049029 [XLT56425.1]; HN873_029071 [XLT72645.1]; HN51_054616 (fragment) [XLT08823.1]; HN873_004136 [XLT82383.1]; HN51_053813 (fragment) [XLT08020.1]; HN873_066322 (fragment) [XLT35030.1]; HN873_033131 [XLT76857.1]; HN51_005568 [XLS55813.1]; HN873_036729 [XLT44125.1]; HN873_028753 (fragment) [XLT72327.1]; HN51_039303 [XLS96568.1]; HN51_033035 [XLS76170.1]; HN51_002898 [XLS46033.1]; HN51_042018 (fragment) [XLS99283.1]; HN51_042459 [XLS99724.1]; HN873_028457 [XLT72031.1]; HN873_014634 [XLT92972.1]; HN51_003938 [XLS54183.1]; HN873_028880 [XLT72454.1]; HN873_056927 [XLT25635.1]; HN873_005934 [XLT84181.1]; HN873_047141 [XLT54537.1]; HN873_029187 [XLT72761.1]; HN873_054534 [XLT23242.1]; HN873_058558 (fragment) [XLT27266.1]; HN873_072105 [XLT40813.1]; HN51_005638 [XLS55883.1]; HN873_002993 [XLT81240.1]
GT10 (8): HN873_030973 [XLT74547.1]; HN873_071147 [XLT39855.1]; HN51_056246 [XLT10453.1]; HN51_058937 [XLT13247.1]; HN873_032536 [XLT76262.1]; HN51_031476 [XLS74611.1]; HN51_029899 [XLS73034.1]; HN873_068440 [XLT37148.1]
GT13 (4): HN51_061626 [XLS77401.1]; HN873_035211 [XLT42607.1]; HN873_000179 [XLT78426.1]; HN51_000176 [XLS43311.1]
GT14 (60): HN873_052028 [XLT59424.1]; HN51_041028 [XLS98293.1]; HN873_016300 (fragment) [XLT94638.1]; HN873_007429 [XLT85676.1]; HN51_032745 [XLS75880.1]; HN51_070163 [XLS94155.1]; HN51_006138 [XLS56383.1]; HN873_008055 [XLT86302.1]; HN873_042950 [XLT50346.1]; HN51_001630 (fragment) [XLS44765.1]; HN51_067649 [XLS91641.1]; HN873_003114 [XLT81361.1]; HN51_035651 [XLS85485.1]; HN873_007583 [XLT85830.1]; HN873_019351 [XLT62827.1]; HN873_027688 [XLT71262.1]; HN51_019513 [XLS68490.1]; HN51_026703 [XLS69838.1]; HN873_001663 (fragment) [XLT79910.1]; HN51_058158 [XLT12468.1]; HN873_048206 [XLT55602.1]; HN873_017079 [XLT95417.1]; HN51_003020 [XLS46155.1]; HN51_036003 [XLS85837.1]; HN51_019930 [XLS68907.1]; HN51_009232 [XLS59477.1]; HN51_011173 [XLS50496.1]; HN873_039565 [XLT46961.1]; HN51_016326 [XLS62098.1]; HN51_035229 [XLS85063.1]; HN873_043386 [XLT50782.1]; HN51_043480 [XLT04731.1]; HN51_008462 (fragment) [XLS58707.1]; HN51_047635 [XLS81804.1]; HN873_065365 [XLT34073.1]; HN51_044074 [XLT05325.1]; HN873_012635 [XLT90960.1]; HN873_026321 [XLT69882.1]; HN51_066165 [XLS90157.1]; HN51_053205 [XLT07412.1]; HN51_021460 (fragment) [XLS47102.1]; HN51_029374 [XLS72509.1]; HN873_043743 [XLT51139.1]; HN51_056806 [XLT11013.1]; HN873_013930 [XLT92255.1]; HN873_033669 [XLT77395.1]; HN873_004078 (fragment) [XLT82325.1]; HN873_069004 [XLT37712.1]; HN51_059968 [XLT14278.1]; HN51_011631 [XLS50954.1]; HN873_056219 [XLT24927.1]; HN873_070332 [XLT39040.1]; HN873_026744 [XLT70305.1]; HN873_030447 [XLT74021.1]; HN51_011020 [XLS50343.1]; HN873_062540 [XLT31248.1]; HN51_004929 [XLS55174.1]; HN873_063146 [XLT31854.1]; HN873_072217 [XLT40925.1]; HN873_049662 [XLT57058.1]